# Glutathione metabolism - Phascolarctos cinereus (koala)
KEGG pathway pcw00480
Organism: Phascolarctos cinereus (koala) (Eukaryotes > Animals > Mammals > other Metatheria)
The steps and any description are KEGG's general ones. This genome's genes are matched to them by orthology.
Class: Metabolism > Metabolism of other amino acids

Glutathione biosynthesis, glutamate => glutathione (module M00118, complete in this genome)
1. L-Glutamate => gamma-L-Glutamyl-L-cysteine. ATP + L-Glutamate + L-Cysteine <=> ADP + Orthophosphate + gamma-L-Glutamyl-L-cysteine (R00894, EC 6.3.2.2). Catalysed by glutamate---cysteine ligase catalytic subunit: GCLC (110213497); glutamate---cysteine ligase regulatory subunit: GCLM (110197957).
2. gamma-L-Glutamyl-L-cysteine => Glutathione. ATP + gamma-L-Glutamyl-L-cysteine + Glycine <=> ADP + Orthophosphate + Glutathione (R00497, EC 6.3.2.3). Catalysed by glutathione synthase: GSS (110216793).

Further reactions
- gamma-L-Glutamyl-L-cysteine => L-Cysteine + 5-Oxoproline. gamma-L-Glutamyl-L-cysteine <=> 5-Oxoproline + L-Cysteine (R02743, EC 4.3.2.9). Catalysed by gamma-glutamylcyclotransferase: GGCT (110213108).
- 5-Oxoproline => L-Glutamate. ATP + 5-Oxoproline + 2 H2O <=> ADP + Orthophosphate + L-Glutamate (R00251, EC 3.5.2.9). Catalysed by 5-oxoprolinase (ATP-hydrolysing): OPLAH (110214130).
- NADPH + Glutathione disulfide => NADP+ + Glutathione. 2 Glutathione + NADP+ <=> Glutathione disulfide + NADPH + H+ (R00115, EC 1.8.1.7). Catalysed by glutathione reductase (NADPH): GSR (110222989).
- Glutathione => Glutathione disulfide. Hydrogen peroxide + 2 Glutathione <=> Glutathione disulfide + 2 H2O (R00274, EC 1.11.1.9). Catalysed by glutathione peroxidase: GPX1 (110216904), GPX7 (110209352), GPX2 (110220604), GPX8 (110215575), GPX3 (110192887).
- Glutathione => Cys-Gly + L-Glutamate. Glutathione + H2O <=> Cys-Gly + L-Glutamate (R00494, EC 3.4.19.13). Catalysed by gamma-glutamyltranspeptidase / glutathione hydrolase: GGT7 (110216841), GGT6 (110201447); gamma-glutamyltranspeptidase / glutathione hydrolase / leukotriene-C4 hydrolase: GGT5 (110201750), 110201755.
- Cys-Gly => Glycine + L-Cysteine. Cys-Gly + H2O <=> L-Cysteine + Glycine (R00899, EC 3.4.11.1, 3.4.11.2). Catalysed by aminopeptidase N: ANPEP (110193396); cytosol aminopeptidase: LAP3 (110212709).
- Glutathione + L-Amino acid => (5-L-Glutamyl)-L-amino acid + Cys-Gly. Glutathione + L-Amino acid <=> Cys-Gly + (5-L-Glutamyl)-L-amino acid (R01262, EC 2.3.2.2). Catalysed by gamma-glutamyltranspeptidase / glutathione hydrolase: GGT7, GGT6; gamma-glutamyltranspeptidase / glutathione hydrolase / leukotriene-C4 hydrolase: GGT5, 110201755.
- (5-L-Glutamyl)-L-amino acid <=> 5-Oxoproline + L-Amino acid (R03749, EC 4.3.2.9). Catalysed by gamma-glutamylcyclotransferase: GGCT.
- Glutathione => Glutathione disulfide. Insulin + 2 Glutathione <=> Reduced insulin + Glutathione disulfide (R02824, EC 1.8.4.2). Catalysed by protein-disulfide reductase (glutathione): TXNDC12 (110209344).
- Glutathione => Glutathione disulfide. Lipid hydroperoxide + 2 Glutathione <=> Lipid + Glutathione disulfide + 2 H2O (R03167, EC 1.11.1.12). Catalysed by phospholipid-hydroperoxide glutathione peroxidase: GPX4 (110223406).
- RX + Glutathione => R-S-Glutathione. RX + Glutathione <=> Halide + R-S-Glutathione (R03522, EC 2.5.1.18). Catalysed by glutathione S-transferase: MGST3 (110202726), 110213516, 110213517, 110213530, MGST1 (110213869), 110202533, 110202534, GSTT4 (110202535), 110202536, GSTO1 (110209476), 110209480, 110213538, 110213568, 110213569, 110213584, 110218243, GSTM3 (110218250), MGST2 (110203623); prostaglandin-H2 D-isomerase / glutathione transferase: HPGDS (110223073); glutathione S-transferase kappa 1: LOC110216183 (110216183), GSTK1 (110216224), LOC110216226 (110216226); glutathione S-transferase P: GSTP1 (110195579); glutathione transferase: LANCL1 (110223295).
- R-S-Glutathione => R-S-Cysteinylglycine + L-Glutamate. R-S-Glutathione + H2O <=> R-S-Cysteinylglycine + L-Glutamate (R03916, EC 2.3.2.2). Catalysed by gamma-glutamyltranspeptidase / glutathione hydrolase: GGT7, GGT6; gamma-glutamyltranspeptidase / glutathione hydrolase / leukotriene-C4 hydrolase: GGT5, 110201755.
- R-S-Cysteinylglycine => S-Substituted L-cysteine + Glycine. R-S-Cysteinylglycine + H2O <=> S-Substituted L-cysteine + Glycine (R04951, EC 3.4.11.1, 3.4.11.2). Catalysed by aminopeptidase N: ANPEP; cytosol aminopeptidase: LAP3.
- S-Substituted L-cysteine + Acetyl-CoA => S-Substituted N-acetyl-L-cysteine. Acetyl-CoA + S-Substituted L-cysteine <=> CoA + S-Substituted N-acetyl-L-cysteine (R04950, EC 2.3.1.80). Catalysed by N-acetyltransferase 8: 110218391, NAT8 (110218393), 110218423, 110218372, 110223576, 110221068.
- Glutathione => Glutathione disulfide. Protein dithiol + Glutathione disulfide <=> Protein disulfide + 2 Glutathione (R03915, EC 1.8.4.2). Catalysed by protein-disulfide reductase (glutathione): TXNDC12.
- Glutathione <=> Cys-Gly + 5-Oxoproline (R11861, EC 4.3.2.7). Catalysed by glutathione-specific gamma-glutamylcyclotransferase: CHAC2 (110215070), CHAC1 (110223713).
- Glutathione => Glutathione disulfide. 2 Glutathione + ROOH <=> Glutathione disulfide + H2O + ROH (R12578, EC 1.11.1.27). Catalysed by peroxiredoxin 6: PRDX6 (110196977).
- Spermidine => Spermine. S-Adenosylmethioninamine + Spermidine <=> 5'-Methylthioadenosine + Spermine (R02869, EC 2.5.1.22). Catalysed by spermine synthase: SMS (110210823).
- Tryparedoxin => Tryparedoxin disulfide. 2'-Deoxyribonucleoside diphosphate + Tryparedoxin disulfide + H2O <=> Ribonucleoside diphosphate + Tryparedoxin (R08363, EC 1.17.4.1). Catalysed by ribonucleoside-diphosphate reductase subunit M1: RRM1 (110195189); ribonucleoside-diphosphate reductase subunit M2: RRM2B (110196375), RRM2 (110212710).
- Trypanothione => Trypanothione disulfide. 2'-Deoxyribonucleoside diphosphate + Trypanothione disulfide + H2O <=> Ribonucleoside diphosphate + Trypanothione (R08364, EC 1.17.4.1). Catalysed by ribonucleoside-diphosphate reductase subunit M1: RRM1; ribonucleoside-diphosphate reductase subunit M2: RRM2B, RRM2.
- NADP+ => NADPH. Isocitrate + NADP+ <=> 2-Oxoglutarate + CO2 + NADPH + H+ (R00267, EC 1.1.1.42). Catalysed by isocitrate dehydrogenase: IDH1 (110223286), IDH2 (110193447).
- NADP+ => NADPH. 6-Phospho-D-gluconate + NADP+ <=> D-Ribulose 5-phosphate + CO2 + NADPH + H+ (R01528, EC 1.1.1.44). Catalysed by 6-phosphogluconate dehydrogenase: PGD (110199343).
- NADP+ => NADPH. beta-D-Glucose 6-phosphate + NADP+ <=> D-Glucono-1,5-lactone 6-phosphate + NADPH + H+ (R02736, EC 1.1.1.363, 1.1.1.49). Catalysed by glucose-6-phosphate 1-dehydrogenase: G6PD (110200335).
- L-Ornithine => Putrescine. L-Ornithine <=> Putrescine + CO2 (R00670, EC 4.1.1.17). Catalysed by ornithine decarboxylase: ODC1 (110212680), 110206237.
- Putrescine => Spermidine. S-Adenosylmethioninamine + Putrescine <=> 5'-Methylthioadenosine + Spermidine (R01920, EC 2.5.1.16). Catalysed by spermidine synthase: SRM (110199252).
- Cadaverine => Aminopropylcadaverine. S-Adenosylmethioninamine + Cadaverine <=> 5'-Methylthioadenosine + Aminopropylcadaverine (R08359, EC 2.5.1.16). Catalysed by spermidine synthase: SRM.

Compounds on the reference map, across all species
NADPH; NADP+; Acetyl-CoA; L-Glutamate; Glycine; Glutathione; Ascorbate; L-Ornithine; L-Cysteine; Glutathione disulfide; Putrescine; L-Amino acid; Spermidine; gamma-L-Glutamyl-L-cysteine; Spermine; RX; Cys-Gly; Cadaverine; 5-Oxoproline; Trypanothione; R-S-Glutathione; Trypanothione disulfide; Bis-gamma-glutamylcystine; (5-L-Glutamyl)-L-amino acid; Dehydroascorbate; S-Substituted L-cysteine; S-Substituted N-acetyl-L-cysteine; R-S-Cysteinylglycine; Glutathionylspermidine; Glutathionylspermine; Bis(glutathionyl)spermine; Bis(glutathionyl)spermine disulfide; Aminopropylcadaverine; Glutathionylaminopropylcadaverine; Homotrypanothione; Homotrypanothione disulfide; Tryparedoxin; Tryparedoxin disulfide

Modules complete in this genome
- Glutathione biosynthesis, glutamate => glutathione (M00118)

Related pathways
- Arginine biosynthesis; Alanine, aspartate and glutamate metabolism; Cysteine and methionine metabolism; Taurine and hypotaurine metabolism
